Flagellar assembly - Candidatus Sodalis pierantonii
KEGG pathway pes02040
Organism: Candidatus Sodalis pierantonii (Prokaryotes > Bacteria > Enterobacteria > Sodalis)
Projected from a reference pathway through KEGG orthologs, so not all of it need apply to this organism.
Class: Cellular Processes > Cell motility

## Genes
* fliF1 (SOPEG_0406): flagellar M-ring protein FliF; basal-body MS(membrane and supramembrane)-ring and collar protein [K02409]
* fliG1 (SOPEG_0407): flagellar motor switch protein FliG [K02410]
* fliH1 (SOPEG_0408): flagellar assembly protein FliH [K02411]
* fliI1 (SOPEG_0409): flagellum-specific ATP synthase [K02412; EC 7.4.2.8]
* fliK1 (SOPEG_0411): flagellar hook-length control protein FliK [K02414]
* fliL1 (SOPEG_0412): Flagellar biosynthesis protein FliL [K02415]
* fliL2 (SOPEG_3811): flagellar biosynthesis protein FliL [K02415]
* fliM1 (SOPEG_0413): flagellar motor switch protein FliM [K02416]
* fliM2 (SOPEG_3810): flagellar motor switch protein FliM [K02416]
* fliN1 (SOPEG_0414): flagellar motor switch protein FliN [K02417]
* fliN2 (SOPEG_3809): flagellar motor switch protein FliN [K02417]
* fliO1 (SOPEG_0415): flagellar biosynthesis protein FliO [K02418]
* fliP1 (SOPEG_0416): flagellar biosynthesis protein FliP [K02419]
* fliR1 (SOPEG_0418): flagellar biosynthesis protein FliR [K02421]
* flhA1 (SOPEG_0433): flagellar biosynthesis protein FlhA [K02400]
* flgA2 (SOPEG_3792): flagellar biosynthesis; assembly of basal-body periplasmic P ring [K02386]
* flgB (SOPEG_3793): flagellar basal-body rod protein FlgB [K02387]
* flgC2 (SOPEG_3794): flagellar basal-body rod protein FlgC [K02388]
* flgD1 (SOPEG_0427): flagellar biosynthesis, initiation of hook assembly [K02389]
* flgD2 (SOPEG_3795): flagellar biosynthesis, initiation of hook assembly [K02389]
* flgE1 (SOPEG_0426): flagellar hook protein FlgE [K02390]
* flgF1 (SOPEG_0425): flagellar basal-body rod protein FlgF [K02391]
* flgG1 (SOPEG_0424): flagellar basal-body rod protein FlgG [K02392]
* flgI (SOPEG_0422): flagellar basal body P-ring protein [K02394]
* flgK1 (SOPEG_0420): flagellar biosynthesis, hook-filament junction protein 1 [K02396]
* flgK2 (SOPEG_3801): flagellar biosynthesis, hook-filament junction protein 1 [K02396]
* flgL1 (SOPEG_0419): flagellar biosynthesis; hook-filament junction protein [K02397]
* flgL2 (SOPEG_3802): flagellar biosynthesis; hook-filament junction protein [K02397]
* motB1 (SOPEG_0435): flagellar motor protein MotB [K02557]
* motB2 (SOPEG_3777): Flagellar motor rotation protein MotB [K02557]
* flgM1 (SOPEG_0431): anti-sigma factor for FliA (sigma 28) [K02398]
* flgM2 (SOPEG_3791): anti-sigma factor for FliA (sigma 28) [K02398]
* flgN1 (SOPEG_0432): flagellar biosynthesis protein FlgN [K02399]
* SOPEG_1055: Cystine-binding periplasmic protein precursor [K02424]
* rpoD (SOPEG_1185): RNA polymerase sigma factor RpoD [K03086]
* flhD2 (SOPEG_3773): Flagellar transcriptional activator FlhD [K02403]
* flhC1 (SOPEG_0438): Flagellar transcriptional activator FlhC [K02402]
* fliA (SOPEG_0445): RNA polymerase sigma factor for flagellar operon [K02405]
